Na+-translocating Fd:NADH oxidoreductase in Solibaculum mannosilyticum 12CBH8

Genome GCF_015140235.1 (Clostridia); 6 of 6 orthologous groups present.

- RnfA, Na+-translocating ferredoxin:NAD+ oxidoreductase RNF, RnfA subunit (COG4657; EC 7.2.1.2): C12CBH8_RS11415 (WP_090264703.1, 196 aa)
- RnfB, Na+-translocating ferredoxin:NAD+ oxidoreductase RNF, RnfB subunit (COG2878; EC 7.2.1.2): C12CBH8_RS02845 (WP_215533497.1, 441 aa), C12CBH8_RS06760 (WP_215532833.1, 595 aa), C12CBH8_RS11420 (WP_090264701.1, 269 aa)
- RnfC, Na+-translocating ferredoxin:NAD+ oxidoreductase  RNF, RnfC subunit (COG4656; EC 7.2.1.2): C12CBH8_RS10590 (WP_090264956.1, 224 aa), C12CBH8_RS11395 (WP_246441574.1, 454 aa)
- RnfD, Na+-translocating ferredoxin:NAD+ oxidoreductase  RNF, RnfD subunit (COG4658; EC 7.2.1.2): C12CBH8_RS11400 (WP_090264707.1, 310 aa)
- RnfE, Na+-translocating ferredoxin:NAD+ oxidoreductase  RNF, RnfE subunit (COG4660; EC 7.2.1.2): C12CBH8_RS11410 (WP_171846259.1, 235 aa)
- RnfG, Na+-translocating ferredoxin:NAD+ oxidoreductase RNF, RnfG subunit (COG4659; EC 7.2.1.2): C12CBH8_RS11405 (WP_215533268.1, 187 aa)
